Glycolysis in Desulfosporosinus metallidurans

Class: Carbohydrate degradation. Proteins placed by automatic annotation (unreviewed entries).

Sub-pathway: D-glyceraldehyde 3-phosphate and glycerone phosphate from D-glucose
Step 2 of 4: glucose-6-phosphate isomerase (EC 5.3.1.9). Genes: pgi (DSOL_2903, A0A1Q8QTX1), pgi (DSOL_0386, A0A1Q8R244)
  alpha-D-glucose 6-phosphate = beta-D-fructose 6-phosphate [RHEA:11816]
Step 3 of 4: diphosphate--fructose-6-phosphate 1-phosphotransferase (EC 2.7.1.90). Genes: pfp (DSOL_2907, A0A1Q8QTW3)
  beta-D-fructose 6-phosphate + diphosphate = beta-D-fructose 1,6-bisphosphate + phosphate + H(+) [RHEA:13613]
Step 3 of 4: 6-phosphofructokinase (EC 2.7.1.11). Genes: pfkA (DSOL_5089, A0A1Q8QFT5), pfkA (DSOL_0387, A0A1Q8R255)
  beta-D-fructose 6-phosphate + ATP = beta-D-fructose 1,6-bisphosphate + ADP + H(+) [RHEA:16109]

Sub-pathway: D-glyceraldehyde 3-phosphate from glycerone phosphate
Step 1 of 1: triose-phosphate isomerase (EC 5.3.1.1). Genes: DSOL_2906 (A0A1Q8QU73), tpiA (DSOL_0038, A0A1Q8R310)
  D-glyceraldehyde 3-phosphate = dihydroxyacetone phosphate [RHEA:18585]

Sub-pathway: pyruvate from D-glyceraldehyde 3-phosphate
Step 2 of 5: phosphoglycerate kinase (EC 2.7.2.3). Genes: pgk (DSOL_1479, A0A1Q8QZD1), pgk (DSOL_0039, A0A1Q8R2Y5)
  (2R)-3-phosphoglycerate + ATP = (2R)-3-phospho-glyceroyl phosphate + ADP [RHEA:14801]
Step 3 of 5: phosphoglycerate mutase (2,3-diphosphoglycerate-dependent) (EC 5.4.2.11); phosphoglycerate mutase (2,3-diphosphoglycerate-independent) (EC 5.4.2.12). Genes: gpmI (DSOL_0037, A0A1Q8R2P9)
  (2R)-2-phosphoglycerate = (2R)-3-phosphoglycerate [RHEA:15901]
Step 4 of 5: phosphopyruvate hydratase (EC 4.2.1.11). Genes: eno (DSOL_0036, A0A1Q8R2S1)
  (2R)-2-phosphoglycerate = phosphoenolpyruvate + H2O [RHEA:10164]
Step 5 of 5: pyruvate kinase (EC 2.7.1.40). Genes: DSOL_2656 (A0A1Q8QVX2), DSOL_0040 (A0A1Q8R2N5)
  pyruvate + ATP = phosphoenolpyruvate + ADP + H(+) [RHEA:18157]
